Lactiplantibacillus plantarum ATG-K6
====================================

Carbohydrate-active enzymes of this genome, by CAZy family (locus or protein name [GenBank protein]).
Taxonomy ID: 1590
Lineage: cellular organisms; Bacteria; Bacillati; Bacillota; Bacilli; Lactobacillales; Lactobacillaceae; Lactiplantibacillus
Glycoside Hydrolases (GH) in 50 proteins; GlycosylTransferases (GT) in 43 proteins; Carbohydrate Esterases (CE) in 1 proteins; Auxiliary Activitys (AA) in 1 proteins; Carbohydrate-Binding Modules (CBM) in 13 proteins

GH1 (9): D5290_01400 [AYC73624.1]; D5290_02455 [AYC73820.1]; D5290_14625 [AYC76084.1]; D5290_14640 [AYC76087.1]; D5290_08570 [AYC74965.1]; D5290_00880 [AYC73526.1]; D5290_02460 [AYC73821.1]; D5290_12385 [AYC75658.1]; D5290_14620 [AYC76083.1]
GH2 (1): D5290_14775 [AYC76112.1]
GH13 (8): D5290_13465 [AYC75861.1]; D5290_13095 (TreC) [AYC75793.1]; D5290_00355 [AYC73433.1]; D5290_14120 [AYC75984.1]; D5290_04335 [AYC74175.1]; D5290_13415 [AYC75851.1]; D5290_13490 [AYC75866.1]; D5290_13400 [AYC75849.1]
GH25 (5): D5290_09615 [AYC75147.1]; D5290_02305 [AYC73795.1]; D5290_01060 [AYC73561.1]; D5290_07100 [AYC74679.1]; D5290_04025 [AYC74116.1]
GH25+CBM50 (1): D5290_05815 [AYC74433.1]
GH31 (1): D5290_14590 [AYC76077.1]
GH32 (1): D5290_13425 [AYC75853.1]
GH36 (2): D5290_13435 [AYC75855.1]; D5290_14765 [AYC76110.1]
GH38 (1): D5290_00300 [AYC73423.1]
GH39 (1): D5290_09470 [AYC75119.1]
GH42 (1): D5290_14840 [AYC76125.1]
GH65 (4): D5290_14105 [AYC75981.1]; D5290_13455 [AYC75859.1]; D5290_07265 [AYC74709.1]; D5290_14605 [AYC76080.1]
GH73 (2): D5290_09700 [AYC75164.1]; D5290_03000 [AYC73929.1]
GH78 (2): D5290_14820 [AYC76121.1]; D5290_14830 [AYC76123.1]
GH85+CBM32 (1): D5290_13450 [AYC75858.1]
GH126 (1): D5290_11315 [AYC76288.1]
GH170 (3): D5290_02505 [AYC73830.1]; D5290_13165 [AYC75806.1]; D5290_14645 [AYC76088.1]
GHnc (2): D5290_05785 [AYC74427.1]; D5290_03985 [AYC76259.1]
GT2 (17): D5290_02435 [AYC73816.1]; D5290_09385 [AYC75102.1]; D5290_05315 [AYC74337.1]; D5290_08155 [AYC74884.1]; D5290_09505 [AYC75126.1]; D5290_09370 [AYC75099.1]; D5290_09365 [AYC75098.1]; D5290_11300 [AYC75459.1]; D5290_07115 (fragment) [AYC74681.1]; D5290_06845 [AYC74632.1]; D5290_02730 [AYC73875.1]; D5290_08440 [AYC74940.1]; D5290_09395 [AYC75104.1]; D5290_05495 [AYC74372.1]; D5290_09410 [AYC75107.1]; D5290_08430 [AYC74938.1]; D5290_05860 [AYC74441.1]
GT4 (14): D5290_02175 [AYC73773.1]; D5290_02960 [AYC73921.1]; D5290_09485 [AYC75122.1]; D5290_09115 [AYC75049.1]; D5290_05480 [AYC74369.1]; D5290_03550 [AYC74032.1]; D5290_08910 [AYC75024.1]; D5290_08950 [AYC75032.1]; D5290_09490 [AYC75123.1]; D5290_13065 [AYC75787.1]; D5290_09120 [AYC75050.1]; D5290_08915 [AYC75025.1]; D5290_02170 [AYC73772.1]; D5290_05485 [AYC74370.1]
GT5 (1): D5290_14130 (GlgA) [AYC75986.1]
GT26 (1): D5290_11880 [AYC75568.1]
GT28 (1): D5290_05070 [AYC74293.1]
GT35 (1): D5290_14125 (GlgP) [AYC75985.1]
GT51 (2): D5290_08525 [AYC74957.1]; D5290_07165 [AYC74690.1]
GT101 (1): D5290_09405 [AYC75106.1]
GT111 (1): D5290_09330 [AYC75091.1]
GT119 (3): D5290_05325 [AYC74338.1]; D5290_04225 [AYC74155.1]; D5290_05835 [AYC74436.1]
GT125 (1): D5290_09345 [AYC75094.1]
CE9 (1): D5290_11890 (NagA) [AYC75570.1]
AA10 (1): D5290_07395 [AYC74735.1]
CBM34+GH13 (1): D5290_02550 [AYC73839.1]
CBM48+GH13 (1): D5290_14145 (GlgB) [AYC75989.1]
CBM50 (6): D5290_02160 [AYC73770.1]; D5290_02165 [AYC73771.1]; D5290_06625 [AYC74589.1]; D5290_15045 [AYC76162.1]; D5290_12900 [AYC75755.1]; D5290_04040 [AYC74119.1]
CBM50+CBM50 (1): D5290_05215 [AYC74321.1]
CBM50+GHnc (2): D5290_12905 [AYC75756.1]; D5290_01385 [AYC73621.1]